# Ribosome - Marinobacter psychrophilus
KEGG pathway mpq03010
Organism: Marinobacter psychrophilus (Prokaryotes > Bacteria > other Gammaproteobacteria > Marinobacter)
Projected from a reference pathway through KEGG orthologs, so not all of it need apply to this organism.
Class: Genetic Information Processing > Translation

## Genes
  ABA45_03080: 16S ribosomal RNA [K01977]
  ABA45_03905: 16S ribosomal RNA [K01977]
  ABA45_06550: 16S ribosomal RNA [K01977]
  ABA45_03095: 23S ribosomal RNA [K01980]
  ABA45_03920: 23S ribosomal RNA [K01980]
  ABA45_06565: 23S ribosomal RNA [K01980]
  ABA45_03100: 5S ribosomal RNA [K01985]
  ABA45_03925: 5S ribosomal RNA [K01985]
  ABA45_06570: 5S ribosomal RNA [K01985]
  rpsA (ABA45_07190): 30S ribosomal protein S1 [K02945]
  ABA45_06010: 30S ribosomal protein S2 [K02967]
  ABA45_03240: 30S ribosomal protein S3 [K02982]
  ABA45_03325: 30S ribosomal protein S4 [K02986]
  ABA45_03295: 30S ribosomal protein S5 [K02988]
  ABA45_04305: 30S ribosomal protein S6 [K02990]
  ABA45_03190: 30S ribosomal protein S7 [K02992]
  ABA45_03280: 30S ribosomal protein S8 [K02994]
  ABA45_03960: 30S ribosomal protein S9 [K02996]
  rpsJ (ABA45_03205): 30S ribosomal protein S10 [K02946]
  ABA45_03320: 30S ribosomal protein S11 [K02948]
  ABA45_03185: 30S ribosomal protein S12 [K02950]
  ABA45_03315: 30S ribosomal protein S13 [K02952]
  ABA45_03275: 30S ribosomal protein S14 [K02954]
  ABA45_15780: 30S ribosomal protein S15 [K02956]
  rpsP (ABA45_04835): 30S ribosomal protein S16 [K02959]
  ABA45_03255: 30S ribosomal protein S17 [K02961]
  rpsR (ABA45_04310): 30S ribosomal protein S18 [K02963]
  ABA45_03230: 30S ribosomal protein S19 [K02965]
  ABA45_03770: 30S ribosomal protein S20 [K02968]
  rpsU (ABA45_02920): 30S ribosomal protein S21 [K02970]
  ABA45_03160: 50S ribosomal protein L1 [K02863]
  ABA45_03225: 50S ribosomal protein L2 [K02886]
  ABA45_03210: 50S ribosomal protein L3 [K02906]
  rplD (ABA45_03215): 50S ribosomal protein L4 [K02926]
  ABA45_03270: 50S ribosomal protein L5 [K02931]
  ABA45_03285: 50S ribosomal protein L6 [K02933]
  rplI (ABA45_04320): 50S ribosomal protein L9 [K02939]
  ABA45_03165: 50S ribosomal protein L10 [K02864]
  ABA45_03155: 50S ribosomal protein L11 [K02867]
  rplL (ABA45_03170): 50S ribosomal protein L7/L12 [K02935]
  ABA45_03955: 50S ribosomal protein L13 [K02871]
  ABA45_03260: 50S ribosomal protein L14 [K02874]
  ABA45_03305: 50S ribosomal protein L15 [K02876]
  ABA45_03245: 50S ribosomal protein L16 [K02878]
  rplQ (ABA45_03335): 50S ribosomal protein L17 [K02879]
  ABA45_03290: 50S ribosomal protein L18 [K02881]
  ABA45_04850: 50S ribosomal protein L19 [K02884]
  rplT (ABA45_11865): 50S ribosomal protein L20 [K02887]
  rplU (ABA45_03750): 50S ribosomal protein L21 [K02888]
  ABA45_03235: 50S ribosomal protein L22 [K02890]
  rplW (ABA45_03220): 50S ribosomal protein L23 [K02892]
  rplX (ABA45_03265): 50S ribosomal protein L24 [K02895]
  ABA45_04460: 50S ribosomal protein L25 [K02897]
  rpmA (ABA45_03755): 50S ribosomal protein L27 [K02899]
  rpmB (ABA45_16735): 50S ribosomal protein L28 [K02902]
  ABA45_03250: 50S ribosomal protein L29 [K02904]
  rpmD (ABA45_03300): 50S ribosomal protein L30 [K02907]
  rpmE (ABA45_03615): 50S ribosomal protein L31 [K02909]
  rpmF (ABA45_11595): 50S ribosomal protein L32 [K02911]
  rpmG (ABA45_16740): 50S ribosomal protein L33 [K02913]
  ABA45_11870: 50S ribosomal protein L35 [K02916]
